Drug metabolism - cytochrome P450 - Phalacrocorax carbo (great cormorant)
KEGG pathway pcao00982
Organism: Phalacrocorax carbo (great cormorant) (Eukaryotes > Animals > Birds > other Neoaves)
Derived from the reference map by orthology, which does not show that the pathway is active here.
Class: Metabolism > Xenobiotics biodegradation and metabolism

[Reactions]
Morphine (BAN) => Morphine-3-glucuronide. Morphine + UDP-glucuronate <=> Morphine-3-glucuronide + UDP (R08262, EC 2.4.1.17). Catalysed by glucuronosyltransferase: 104045282, 104050618, 104053578.
Morphine (BAN) => Morphine-6-glucuronide. Morphine + UDP-glucuronate <=> Morphine-6-glucuronide + UDP (R08263, EC 2.4.1.17). Catalysed by glucuronosyltransferase: 104045282, 104050618, 104053578.
Codeine (USP) => Codeine-6-glucuronide. UDP-glucuronate + Codeine <=> UDP + Codeine-6-glucuronide (R08261, EC 2.4.1.17). Catalysed by glucuronosyltransferase: 104045282, 104050618, 104053578.
Tamoxifen (INN) => Tamoxifen N-oxide. Tamoxifen + Oxygen + NADPH + H+ <=> Tamoxifen N-oxide + NADP+ + H2O (R08266, EC 1.14.13.8). Catalysed by dimethylaniline monooxygenase (N-oxide forming) / hypotaurine monooxygenase: 104047429, FMO1 (104047440), 104047448, 104047871.
Aldophosphamide => 4-Glutathionyl cyclophosphamide. Aldophosphamide + Glutathione <=> 4-Glutathionyl cyclophosphamide + H2O (R08280, EC 2.5.1.18). Catalysed by glutathione S-transferase: 104040024, GSTO1 (104040363), 104043558, MGST1 (104043875), 104043877, GSTT4 (104044518), 104045853, 104047761, MGST2 (104049116), MGST3 (104051485); prostaglandin-H2 D-isomerase / glutathione transferase: HPGDS (104048627); glutathione S-transferase kappa 1: GSTK1 (104039508).
Aldophosphamide => Alcophosphamide. Aldophosphamide + NADH + H+ <=> Alcophosphamide + NAD+ (R08281, EC 1.1.1.1). Catalysed by S-(hydroxymethyl)glutathione dehydrogenase / alcohol dehydrogenase: ADH5 (104050052); alcohol dehydrogenase 1/7: 104042654, 104042655.
2-Phenyl-1,3-propanediol monocarbamate => 3-Carbamoyl-2-phenylpropionaldehyde. 2-Phenyl-1,3-propanediol monocarbamate + NAD+ <=> 3-Carbamoyl-2-phenylpropionaldehyde + NADH + H+ (R08306, EC 1.1.1.1). Catalysed by S-(hydroxymethyl)glutathione dehydrogenase / alcohol dehydrogenase: ADH5; alcohol dehydrogenase 1/7: 104042654, 104042655.
4-Hydroxy-5-phenyltetrahydro-1,3-oxazin-2-one => 5-Phenyl-1,3-oxazinane-2,4-dione. 4-Hydroxy-5-phenyltetrahydro-1,3-oxazin-2-one + NAD+ <=> 5-Phenyl-1,3-oxazinane-2,4-dione + NADH + H+ (R08310, EC 1.1.1.1). Catalysed by S-(hydroxymethyl)glutathione dehydrogenase / alcohol dehydrogenase: ADH5; alcohol dehydrogenase 1/7: 104042654, 104042655.
Didemethylcitalopram => Citalopram aldehyde. Didemethylcitalopram + H2O + Oxygen <=> Citalopram aldehyde + Ammonia + Hydrogen peroxide (R08348, EC 1.4.3.4). Catalysed by monoamine oxidase: 104041217, 104041218.
Citalopram aldehyde => Citalopram propionic acid. Citalopram aldehyde + H2O + Oxygen <=> Citalopram propionic acid + Hydrogen peroxide (R08349, EC 1.2.3.1). Catalysed by aldehyde oxidase: AOX1 (104053673).
Demethylcitalopram => Citalopram aldehyde. Demethylcitalopram + Oxygen + H2O <=> Citalopram aldehyde + Methylamine + Hydrogen peroxide (R08347, EC 1.4.3.4). Catalysed by monoamine oxidase: 104041217, 104041218.
Citalopram (USP/INN) => Citalopram aldehyde. Citalopram + Oxygen + H2O <=> Citalopram aldehyde + Dimethylamine + Hydrogen peroxide (R08346, EC 1.4.3.4). Catalysed by monoamine oxidase: 104041217, 104041218.
